EMBL GEMs Chitinophaga eiseniae DSM 22224: Amino Acid Metabolism
Organism: Chitinophaga eiseniae DSM 22224
4 reactions and 3 genes.
The model file names no subsystems; reactions are grouped by the subsystem or pathway that their identifiers have in BiGG, VMH, KEGG or MetaCyc, so a group may be only a fragment of its pathway.

1. L-alanine dehydrogenase, EC 1.4.1.1
   L-Alanine + H2O + Nicotinamide adenine dinucleotide → H+ + Nicotinamide adenine dinucleotide - reduced + Ammonium + Pyruvate  (cytosol)
   Genes: WP_078670170.1

2. Phenylacetate-CoA ligase (indoleacetate)
   ATP + Coenzyme A + Indole 3 acetate → AMP + Diphosphate + S-2-(indol-3-yl)acetyl-CoA  (cytosol)

3. PUTA3, EC 1.2.1.88
   L-Glutamate 5-semialdehyde + H2O + Nicotinamide adenine dinucleotide → L-Glutamate + 2 H+ + Nicotinamide adenine dinucleotide - reduced  (cytosol)
   Genes: WP_078670079.1

4. Ornithine transacetylase, EC 2.3.1.35
   N2-Acetyl-L-ornithine + L-Glutamate ⇌ N-Acetyl-L-glutamate + Ornithine  (cytosol)
   Genes: WP_078670792.1

Genes: WP_078670170.1, WP_078670792.1, WP_078670079.1